Organism: Zea mays
Source: MapMan bin assignment (MapMan store resource 537)

Genes assigned to this bin (6):
Zm00001d044541, LOC103638683, LOC100216718, LOC100216711, LOC103643601, LOC100282863

MapMan bin: Nutrient uptake > phosphorus assimilation > phosphate signalling > regulatory protein (SPX)
Identifier: 25.3.1.2
Parent bin: Nutrient uptake > phosphorus assimilation > phosphate signalling
